D-Glutamine and D-glutamate metabolism in uncultured Gardnerella sp.
Subsystem of 293424.21 (emmamglass/bacterialvaginosis_interactions), a genome-scale metabolic model of uncultured Gardnerella sp.. It holds 4 reactions and 5 genes.
The model file names no subsystems; reactions are grouped by the subsystem or pathway that their identifiers have in BiGG, VMH, KEGG or MetaCyc, so a group may be only a fragment of its pathway.
The model names genes by KEGG entries, such as lrr:N134_02615. These are probably homologs, not this organism's own genes.

1. Glutamate Racemase (rxn00193_c), EC 5.1.1.3
   L-Glutamate <-> D-Glutamate  (cytosol)
   Genes: lrr:N134_02615

2. UDP-N-acetylmuramoyl-L-alanine:D-glutamate ligase(ADP-forming) (rxn02008_c), EC 6.3.2.9
   UDP-N-acetylmuramoyl-L-alanine + ATP + D-Glutamate -> UDP-N-acetylmuramoyl-L-alanyl-D-glutamate + ADP + Phosphate + H+  (cytosol)
   Genes: lor:AYI71_03515

3. UDP-N-acetylmuramate:L-alanine ligase (ADP-forming) (rxn02286_c), EC 6.3.2.8
   ATP + L-Alanine + UDP-MurNAc -> UDP-N-acetylmuramoyl-L-alanine + ADP + Phosphate + H+  (cytosol)
   Genes: metz:METMT2_0819 or lre:Lreu_1250

4. D-Glutamine amidohydrolase (rxn01153_c), EC 3.5.1.2, 3.5.1.35, 3.5.1.38
   D-Glutamine + H2O -> NH3 + D-Glutamate  (cytosol)
   Genes: lrr:N134_07020